One subsystem of EMBL GEMs Parabacteroides chartae DSM 24967, a genome-scale metabolic model of Parabacteroides chartae DSM 24967: 4 reactions and 2 genes.
The model file names no subsystems; reactions are grouped by the subsystem or pathway that their identifiers have in BiGG, VMH, KEGG or MetaCyc, so a group may be only a fragment of its pathway.

1. Alpha-glucuronidase, de-branching xylan
   H2O + Xylan (4 backbone units, 1 glcur side chain) <-> D-Glucuronate + Xylotetraose  (cytosol)

2. Exo-xylosidase
   3 H2O + Xylotetraose <-> 4 D-Xylose  (cytosol)
   Genes: B5X57_RS05860 or B5X57_RS10205

3. Exo-xylosidase
   2 H2O + Xylotriose <-> 3 D-Xylose  (cytosol)
   Genes: B5X57_RS05860 or B5X57_RS10205

4. Exo-xylosidase
   H2O + Xylobiose <-> 2 D-Xylose  (cytosol)
   Genes: B5X57_RS05860 or B5X57_RS10205

Genes: B5X57_RS05860, B5X57_RS10205

Subsystem: Xylan Metabolism